Malonyl-CoA biosynthesis in Achlya hypogyna

Class: Lipid metabolism. Proteins placed by automatic annotation (unreviewed entries).

Sub-pathway: malonyl-CoA from acetyl-CoA
Step 1 of 1: biotin carboxylase (EC 6.3.4.14); acetyl-CoA carboxylase (EC 6.4.1.2). Genes: ACHHYP_06972 (A0A1V9YRC5)
  N(6)-biotinyl-L-lysyl-[protein] + hydrogencarbonate + ATP = N(6)-carboxybiotinyl-L-lysyl-[protein] + ADP + phosphate + H(+) [RHEA:13501]
  hydrogencarbonate + acetyl-CoA + ATP = malonyl-CoA + ADP + phosphate + H(+) [RHEA:11308]
